Organism: Rattus norvegicus (translated from human by orthology)
Evidence: text mining, prediction, high-throughput screens or automatic expansion of pathway diagrams; not curated as such by hand

Text-mined or predicted regulation:
A0A0G2JSI8 regulates transcription of [this gene product] [HTRIdb, ReMap, DoRothEA confidence D; PMID 20610535]
Transcription factors without a cited paper, each regulates transcription of [this gene product]: A0A0G2JXN7, A0A8I5ZMT2, A0A8I5ZY95, A0A8I6ADX8, A0A8I6AKC1, A6HB98, A6HC66, A6IHA5, A6ILF7, A6IUK8, A6JL60, A6JX14, A6K4S7, A6K7B1, Arid2, Arid3a, Arnt, Ascl1, Atf3, B0BMU5, Batf, Bmal1, Cdx2, Cebpb, Clock, Ebf1, Eomes, Erg, Esrra, Etv4, Gata4, Gata6, Hhex, Hnf4g, Jun, Jund, Lyl1, Max, Mbd1, Myod1, Ncoa3, Nfe2, Nfic, Nme2, Nr1h2, Nr2f2, Nr2f6, Onecut1, Pgr, Prox1, Rbpj, Rxra, Satb1, Smad4, Sox13, Tcf7l2, Tead4, Tp63, Twist1, Zfp658, Znf143, Znf750 [ReMap, DoRothEA confidence D]; A0A8I5ZMQ8, Egr1, Ets1, Prdm14 [PAZAR, DoRothEA confidence D]; A0A8I5ZW83, Pou4f2, Runx2 [JASPAR, ReMap, DoRothEA confidence C]; A6HIJ2, A6IXY6, Maff, Pdx1 [HOCOMOCO, ReMap, DoRothEA confidence C]; A6IHU9 [JASPAR, PAZAR, ReMap, DoRothEA confidence B]; Atf4 [HOCOMOCO, JASPAR, ReMap, DoRothEA confidence C]; Esr1, Fos, Foxa1, Foxp1, Gata2, Gata3, Hnf4a, Mitf, Spi1, Tal1, Tfap2c, Tp53 [PAZAR, ReMap, DoRothEA confidence B]; Runx1 [HOCOMOCO, PAZAR, ReMap, DoRothEA confidence B]

Target: A0A0G2JXD5
Identifier: A0A0G2JXD5